23S rRNA modification in Candidatus Coatesbacteria bacterium

Genome GCA_020348885.1 (Other_Bacteria); 3 of 12 orthologous groups present.

- RlmN, 23S rRNA A2503 and tRNA A37 adenine C2-methylase RlmN (COG0820; EC 2.1.1.192): JSW52_06825 (UCE26073.1, 144 aa), JSW52_06830 (UCE26074.1, 186 aa)
  (1) adenosine(2503) in 23S rRNA + 2 reduced [2Fe-2S]-[ferredoxin] + 2 S-adenosyl-L-methionine = 2-methyladenosine(2503) in 23S rRNA + 5'-deoxyadenosine + L-methionine + 2 oxidized [2Fe-2S]-[ferredoxin] + S-adenosyl-L-homocysteine. (2) adenosine(37) in tRNA + 2 reduced [2Fe-2S]-[ferredoxin] + 2 S-adenosyl-L-methionine = 2-methyladenosine(37) in tRNA + 5'-deoxyadenosine + L-methionine + 2 oxidized [2Fe-2S]-[ferredoxin] + S-adenosyl-L-homocysteine
- RluA, 23S rRNA- or tRNA-specific pseudouridine synthase RluA (COG0564; EC 5.4.99.28;EC 5.4.99.29): JSW52_04275 (UCE27978.1, 301 aa)
  uridine(32) in tRNA = pseudouridine(32) in tRNA; uridine(746) in 23S rRNA = pseudouridine(746) in 23S rRNA
- YhaM, 23S rRNA maturation 3'-5' exoribonuclease YhaM (COG3481): JSW52_11320 (UCE26919.1, 158 aa)
Not found in this genome: RlmE (COG0293), RlmF (COG3129), RlmH (COG1576), RlmJ (COG2961), RlmK (COG1092), RlmL (COG0116), RlmM (COG2933), RlhA (COG0826), MrnC (COG1939)
